Biotin biosynthesis in Salimicrobium jeotgali

Class: Cofactor biosynthesis. Proteins placed by automatic annotation (unreviewed entries).

Sub-pathway: biotin from 7,8-diaminononanoate
Step 1 of 2: dethiobiotin synthase (EC 6.3.3.3). Genes: bioD (MJ3_05238, K2GCI9)
  (7R,8S)-7,8-diammoniononanoate + CO2 + ATP = (4R,5S)-dethiobiotin + ADP + phosphate + 3 H(+) [RHEA:15805]
  (7R,8S)-8-amino-7-(carboxyamino)nonanoate + ATP = (4R,5S)-dethiobiotin + ADP + phosphate + H(+) [RHEA:63684]
